AGORA2 Salmonella enterica subsp enterica serovar Typhimurium ATCC 14028: Others
Organism: Salmonella enterica subsp enterica serovar Typhimurium ATCC 14028
5 reactions and 6 genes.

reaction | equation | compartment | EC | gene rule | PMID
CRNCDH: Carnityl-CoA dehydratse | L-Carnitinyl-CoA <=> crotonobetainyl-CoA + Water | cytosol | 4.2.1.149 | Salmonella_enterica_subsp_enterica_serovar_Typhimurium_ATCC_14028.fna.RAST.CDS.4037 | -
DHBS: 2,3-dihydroxybenzoate adenylate synthase | 2,3-Dihydroxybenzoate + ATP + proton => (2,3-Dihydroxybenzoyl)adenylate + Diphosphate | cytosol | 2.7.7.58 | Salmonella_enterica_subsp_enterica_serovar_Typhimurium_ATCC_14028.fna.RAST.CDS.3483 | -
PRODTHLOX: NADPH protein-disulfide oxidoreductase | Nicotinamide adenine dinucleotide phosphate + Protein dithiol <=> proton + Nicotinamide adenine dinucleotide phosphate - reduced + Protein disulfide | cytosol | - | Salmonella_enterica_subsp_enterica_serovar_Typhimurium_ATCC_14028.fna.RAST.CDS.4399 | -
TCBO: Tricarballylate oxidase | Ubiquinone-8 + Tricarballylate => cis-Aconitate + Ubiquinol-8 | cytosol | - | Salmonella_enterica_subsp_enterica_serovar_Typhimurium_ATCC_14028.fna.RAST.CDS.3391 and Salmonella_enterica_subsp_enterica_serovar_Typhimurium_ATCC_14028.fna.RAST.CDS.3390 | -
TRDOXOX: Peptide-methionine thioredoxin-disulfide S-oxidoreductase | Water + Peptide-L-methionine + Oxidized thioredoxin <=> Peptide-L-methionine (R)-S-oxide + Reduced thioredoxin | cytosol | - | Salmonella_enterica_subsp_enterica_serovar_Typhimurium_ATCC_14028.fna.RAST.CDS.1364 | -

Genes: Salmonella_enterica_subsp_enterica_serovar_Typhimurium_ATCC_14028.fna.RAST.CDS.4037, Salmonella_enterica_subsp_enterica_serovar_Typhimurium_ATCC_14028.fna.RAST.CDS.3483, Salmonella_enterica_subsp_enterica_serovar_Typhimurium_ATCC_14028.fna.RAST.CDS.4399, Salmonella_enterica_subsp_enterica_serovar_Typhimurium_ATCC_14028.fna.RAST.CDS.3391, Salmonella_enterica_subsp_enterica_serovar_Typhimurium_ATCC_14028.fna.RAST.CDS.3390, Salmonella_enterica_subsp_enterica_serovar_Typhimurium_ATCC_14028.fna.RAST.CDS.1364